Organism: Cohnella phaseoli. Proteins placed by automatic annotation (unreviewed entries).

Sub-pathway: GDP-L-fucose from GDP-alpha-D-mannose
Step 2 of 2: GDP-L-fucose synthase (EC 1.1.1.271). Genes: fcl (DFP98_10542, A0A3D9KGR3)
  GDP-beta-L-fucose + NADP(+) = GDP-4-dehydro-alpha-D-rhamnose + NADPH + H(+) [RHEA:18885]

Pathway: GDP-L-fucose biosynthesis via de novo pathway (nucleotide-sugar biosynthesis) in Cohnella phaseoli.
